Organism: Solanum tuberosum
Source: MapMan bin assignment (PLAZA 5.0)

Auxin efflux transporter (12):
LOC102591513, LOC102583064, LOC102583370, PGSC0003DMG400006744, LOC102585800, PGSC0003DMG400010532, LOC102604622, LOC102596833, LOC102588079, PGSC0003DMG400001412, LOC102579163, PGSC0003DMG400030755

Auxin transporter (8):
- LOC102586886 (uncharacterized transporter YBR287W-like)
- LOC102589089 (uncharacterized LOC102589089)
- LOC102596004 (uncharacterized LOC102596004)
- LOC102598585 (uncharacterized transporter YBR287W-like)
- LOC102601189 (uncharacterized transporter C5D6.04)
- LOC102601683 (uncharacterized LOC102601683)
- PGSC0003DMG400013649
- PGSC0003DMG400029398

MapMan bin: Solute transport > carrier-mediated transport > BART superfamily > AEC family
Identifier: 24.2.5.2
Parent bin: Solute transport > carrier-mediated transport > BART superfamily
Child terms with annotated genes: Solute transport > carrier-mediated transport > BART superfamily > AEC family > auxin efflux transporter (PIN) (12); Solute transport > carrier-mediated transport > BART superfamily > AEC family > auxin transporter (PILS) (8)
